Purine nucleoside salvage in Janthinobacterium psychrotolerans

Class: Purine metabolism. Proteins placed by automatic annotation (unreviewed entries).

Other members. Genes: xapA (ASR47_1013123, A0A1A7C2V7)
